# Phosphotransferase system (PTS) - Croceibacterium atlanticum
KEGG pathway aay02060
Organism: Croceibacterium atlanticum (Prokaryotes > Bacteria > Alphaproteobacteria > Croceibacterium)
Derived from the reference map by orthology, which does not show that the pathway is active here.
Class: Environmental Information Processing > Membrane transport

Interactions and regulation (reference wiring, genes placed by orthology)
  Key: -> activation, -| inhibition, => induced expression, =| repressed expression, --- binding, -+- dissociation, ..> indirect effect, -/- lost interaction, ... state change.
  ptsO -> manX (phosphorylation)
  manX is linked to D-Mannose 6-phosphate (relation type not given)
  D-Mannose is linked to manX (relation type not given)
  Nitrogen is linked to ptsN (relation type not given)

Genes
  ptsO (WYH_01001): Phosphocarrier protein NPr [K02784]
  manX (WYH_01000): PTS system mannose-specific EIIAB component [K02793; EC 2.7.1.191]
  ptsI (WYH_01525): Phosphoenolpyruvate-protein phosphotransferase [K08484; EC 2.7.3.9]
  ptsN (WYH_02293): Nitrogen regulatory protein [K02806; EC 2.7.1.-]
